Neisseria meningitidis 98-182

Carbohydrate-active enzymes of this genome, by CAZy family (locus or protein name [GenBank protein]).
Taxonomy ID: 487
Lineage: cellular organisms; Bacteria; Pseudomonadati; Pseudomonadota; Betaproteobacteria; Neisseriales; Neisseriaceae; Neisseria
Glycoside Hydrolases (GH) in 9 proteins; GlycosylTransferases (GT) in 23 proteins; Carbohydrate Esterases (CE) in 1 proteins; Carbohydrate-Binding Modules (CBM) in 3 proteins

GH3
  CCD81_00955 [QEN80568.1]
GH23
  CCD81_06220 [QEN81416.1]
  CCD81_12275 [QEN82365.1]
GH23+CBM50+CBM50
  CCD81_05240 [QEN81263.1]
GH65
  CCD81_08485 [QEN81762.1]
GH102
  CCD81_10660 [QEN82557.1]
GH103
  CCD81_05135 [QEN81243.1]
GH108
  CCD81_03835 [QEN81029.1]
GHnc
  CCD81_09265 [QEN81888.1]
GT2
  CCD81_01570 [QEN80674.1]
  CCD81_12390 [QEN82385.1]
  CCD81_04860 [QEN81195.1]
  CCD81_07615 [QEN81623.1]
GT4
  CCD81_07620 [QEN81624.1]
  CCD81_00585 (fragment) [QEN80507.1]
  CCD81_09530 [QEN81936.1]
  CCD81_11690 [QEN82570.1]
GT4+GT97
  CCD81_10405 [QEN82079.1]
GT9
  CCD81_10875 [QEN82153.1]
  CCD81_06610 [QEN81479.1]
GT19
  CCD81_09675 [QEN81954.1]
GT25
  CCD81_12405 [QEN82388.1]
  CCD81_12395 [QEN82386.1]
GT28
  CCD81_08280 [QEN81734.1]
GT30
  CCD81_10765 [QEN82134.1]
GT51
  CCD81_00665 [QEN80520.1]
  CCD81_08670 [QEN81796.1]
GT52
  CCD81_03210 [QEN80933.1]
GT104
  CCD81_03320 [QEN82455.1]
GT107+GT107
  CCD81_10350 [QEN82070.1]
GT119
  CCD81_08285 [QEN82534.1]
CE11
  CCD81_10750 [QEN82132.1]
CBM50
  CCD81_10175 [QEN82044.1]
CBM50+CBM50
  CCD81_06360 [QEN81438.1]